Organism: Marinilabilia salmonicolor. Proteins placed by automatic annotation (unreviewed entries).

Sub-pathway: phosphatidylethanolamine from CDP-diacylglycerol
Step 2 of 2: phosphatidylserine decarboxylase (EC 4.1.1.65). Genes: psd (DFO77_101257, A0A2T0XSZ1)
  a 1,2-diacyl-sn-glycero-3-phospho-L-serine + H(+) = a 1,2-diacyl-sn-glycero-3-phosphoethanolamine + CO2 [RHEA:20828]

Pathway: phosphatidylethanolamine biosynthesis (phospholipid metabolism) in Marinilabilia salmonicolor.
